Trehalose biosynthesis in Corynebacterium pelargi

Class: Glycan biosynthesis. Proteins placed by automatic annotation (unreviewed entries).

Member: trehalose-phosphatase (EC 3.1.3.12). Genes: otsB (CPELA_01850, A0A410W6K6)
  alpha,alpha-trehalose 6-phosphate + H2O = alpha,alpha-trehalose + phosphate [RHEA:23420]
Other members. Genes: treZ (CPELA_03905, A0A410W7X9)
